Amino sugar and nucleotide sugar metabolism - Thermanaerovibrio acidaminovorans
KEGG pathway tai00520
Organism: Thermanaerovibrio acidaminovorans (Prokaryotes > Bacteria > Synergistota > Thermanaerovibrio)
Derived from the reference map by orthology, which does not show that the pathway is active here.
Class: Metabolism > Glycan biosynthesis and metabolism

[UDP-MurNAc biosynthesis, Fru-6P => UDP-MurNAc (module M00995, complete in this genome)]
1. D-Fructose 6-phosphate => D-Glucosamine 6-phosphate. L-Glutamine + D-Fructose 6-phosphate <=> L-Glutamate + D-Glucosamine 6-phosphate (R00768, EC 2.6.1.16). Catalysed by glutamine---fructose-6-phosphate transaminase (isomerizing): Taci_0841.
2. D-Glucosamine 6-phosphate <=> alpha-D-Glucosamine 1-phosphate. alpha-D-Glucosamine 1-phosphate <=> D-Glucosamine 6-phosphate (R02060, EC 5.4.2.10). Catalysed by phosphoglucosamine mutase: Taci_0839.
3. alpha-D-Glucosamine 1-phosphate => N-Acetyl-alpha-D-glucosamine 1-phosphate. Acetyl-CoA + alpha-D-Glucosamine 1-phosphate <=> CoA + N-Acetyl-alpha-D-glucosamine 1-phosphate (R05332, EC 2.3.1.157). Catalysed by bifunctional UDP-N-acetylglucosamine pyrophosphorylase / glucosamine-1-phosphate N-acetyltransferase: Taci_1076.
4. N-Acetyl-alpha-D-glucosamine 1-phosphate => UDP-N-acetyl-alpha-D-glucosamine. UTP + N-Acetyl-alpha-D-glucosamine 1-phosphate <=> Diphosphate + UDP-N-acetyl-alpha-D-glucosamine (R00416, EC 2.7.7.23). Catalysed by bifunctional UDP-N-acetylglucosamine pyrophosphorylase / glucosamine-1-phosphate N-acetyltransferase: Taci_1076.
5. UDP-N-acetyl-alpha-D-glucosamine => UDP-N-acetyl-3-(1-carboxyvinyl)-D-glucosamine. Phosphoenolpyruvate + UDP-N-acetyl-alpha-D-glucosamine <=> UDP-N-acetyl-3-(1-carboxyvinyl)-D-glucosamine + Orthophosphate (R00660, EC 2.5.1.7). Catalysed by UDP-N-acetylglucosamine 1-carboxyvinyltransferase: Taci_0939.
6. UDP-N-acetyl-3-(1-carboxyvinyl)-D-glucosamine => UDP-N-acetylmuramate. UDP-N-acetylmuramate + NAD+ <=> UDP-N-acetyl-3-(1-carboxyvinyl)-D-glucosamine + NADH + H+ (R03191, EC 1.3.1.98). Catalysed by UDP-N-acetylmuramate dehydrogenase: Taci_0874. Alternatively: UDP-N-acetylmuramate + NADP+ <=> UDP-N-acetyl-3-(1-carboxyvinyl)-D-glucosamine + NADPH + H+ (R03192, EC 1.3.1.98). Catalysed by UDP-N-acetylmuramate dehydrogenase: Taci_0874.

[UDP-Glc biosynthesis, Glc => UDP-Glc (module M00549, complete in this genome)]
1. alpha-D-Glucose => alpha-D-Glucose 6-phosphate. ATP + alpha-D-Glucose <=> ADP + alpha-D-Glucose 6-phosphate (R01786, EC 2.7.1.2). Catalysed by glucokinase: Taci_0535.
2. alpha-D-Glucose 6-phosphate <=> D-Glucose 1-phosphate. D-Glucose 1-phosphate <=> alpha-D-Glucose 6-phosphate (R00959, EC 5.4.2.2). Catalysed by phosphomannomutase / phosphoglucomutase: Taci_0468.
3. D-Glucose 1-phosphate <=> UDP-glucose. UTP + D-Glucose 1-phosphate <=> Diphosphate + UDP-glucose (R00289, EC 2.7.7.9). Catalysed by UTP--glucose-1-phosphate uridylyltransferase: Taci_0840.

[GDP-Man biosynthesis, Fru-6P => GDP-Man (module M01000, complete in this genome)]
1. D-Fructose 6-phosphate <=> D-Mannose 6-phosphate. D-Mannose 6-phosphate <=> D-Fructose 6-phosphate (R00772, EC 5.3.1.8). Catalysed by mannose-6-phosphate isomerase: Taci_1681; mannose-1-phosphate guanylyltransferase / mannose-6-phosphate isomerase: Taci_0016.
2. D-Mannose 6-phosphate <=> D-Mannose 1-phosphate (R01818, EC 5.4.2.8). Catalysed by phosphomannomutase / phosphoglucomutase: Taci_0468.
3. D-Mannose 1-phosphate <=> GDP-mannose. GTP + D-Mannose 1-phosphate <=> Diphosphate + GDP-mannose (R00885, EC 2.7.7.13). Catalysed by mannose-1-phosphate guanylyltransferase / mannose-6-phosphate isomerase: Taci_0016.

[Further reactions]
  UDP-glucose => UDP-glucuronate. UDP-glucose + H2O + 2 NAD+ <=> UDP-glucuronate + 2 NADH + 2 H+ (R00286, EC 1.1.1.22). Catalysed by UDPglucose 6-dehydrogenase: Taci_0276.
  UDP-glucose <=> UDP-alpha-D-galactose (R00291, EC 5.1.3.2). Catalysed by UDP-glucose 4-epimerase: Taci_1410.
  D-Glucosamine 6-phosphate => D-Fructose 6-phosphate. D-Glucosamine 6-phosphate + H2O <=> D-Fructose 6-phosphate + Ammonia (R00765, EC 3.5.99.6). Catalysed by glucosamine-6-phosphate deaminase: Taci_0236.
  UDP-N-acetyl-alpha-D-glucosamine <=> UDP-N-acetyl-D-mannosamine (R00420, EC 5.1.3.14). Catalysed by UDP-N-acetylglucosamine 2-epimerase (non-hydrolysing): Taci_0940.
  N-Acetyl-D-glucosamine 6-phosphate => D-Glucosamine 6-phosphate. N-Acetyl-D-glucosamine 6-phosphate + H2O <=> D-Glucosamine 6-phosphate + Acetate (R02059, EC 3.5.1.25). Catalysed by N-acetylglucosamine-6-phosphate deacetylase: Taci_0237.
  N-Acetyl-D-glucosamine => N-Acetyl-D-glucosamine 6-phosphate. Protein N(pi)-phospho-L-histidine + N-Acetyl-D-glucosamine <=> Protein histidine + N-Acetyl-D-glucosamine 6-phosphate (R05199, EC 2.7.1.193). Catalysed by sugar PTS system EIIA component: Taci_0234.
  N-Acetylmuramate => N-Acetylmuramic acid 6-phosphate. N-Acetylmuramate + Protein N(pi)-phospho-L-histidine <=> N-Acetylmuramic acid 6-phosphate + Protein histidine (R08559, EC 2.7.1.192). Catalysed by sugar PTS system EIIA component: Taci_0234.
  alpha-D-Glucose 6-phosphate <=> beta-D-Fructose 6-phosphate (R02740, EC 5.3.1.9). Catalysed by glucose-6-phosphate isomerase: Taci_0794.
  alpha-D-Glucose 6-phosphate <=> D-Fructose 6-phosphate (R13199, EC 5.3.1.9). Catalysed by glucose-6-phosphate isomerase: Taci_0794.
  D-Glucose 1-phosphate <=> ADP-glucose. ATP + D-Glucose 1-phosphate <=> Diphosphate + ADP-glucose (R00948, EC 2.7.7.27). Catalysed by glucose-1-phosphate adenylyltransferase: Taci_0541.
  D-Glucose 1-phosphate => dTDP-glucose. dTTP + D-Glucose 1-phosphate <=> Diphosphate + dTDP-glucose (R02328, EC 2.7.7.24). Catalysed by glucose-1-phosphate thymidylyltransferase: Taci_1619.
  D-Glucose => alpha-D-Glucose 6-phosphate. Protein N(pi)-phospho-L-histidine + D-Glucose <=> Protein histidine + alpha-D-Glucose 6-phosphate (R02738, EC 2.7.1.199). Catalysed by sugar PTS system EIIA component: Taci_0234; glucose PTS system EIICBA or EIICB component: Taci_1459.

[Modules complete in this genome]
  UDP-Glc biosynthesis, Glc => UDP-Glc (M00549)
  UDP-GlcNAc biosynthesis, prokaryotes, Fru-6P => UDP-GlcNAc (M00909)
  UDP-MurNAc biosynthesis, Fru-6P => UDP-MurNAc (M00995)
  GDP-Man biosynthesis, Fru-6P => GDP-Man (M01000)
